Organism: Serratia oryzae. Proteins placed by automatic annotation (unreviewed entries).

Sub-pathway: CTP from cytidine
Step 1 of 3: uridine/cytidine kinase (EC 2.7.1.48). Genes: udk (BMI79_05815, A0A1S8CPZ8)
  uridine + ATP = UMP + ADP + H(+) [RHEA:16825]
  cytidine + ATP = CMP + ADP + H(+) [RHEA:24674]

Pathway: CTP biosynthesis via salvage pathway (pyrimidine metabolism) in Serratia oryzae.
